Organism: Ananas comosus
Source: MapMan bin assignment (PLAZA 5.0)

Genes assigned to this bin (1):
- Aco006141

MapMan bin: Cell cycle organisation > mitosis and meiosis > meiotic recombination > meiotic crossover > class I interference-sensitive crossover pathway > SHOC1-PTD heterodimer > component PTD
Identifier: 13.3.5.5.1.4.1
Parent bin: Cell cycle organisation > mitosis and meiosis > meiotic recombination > meiotic crossover > class I interference-sensitive crossover pathway > SHOC1-PTD heterodimer
